Organism: Buttiauxella brennerae ATCC 51605. Proteins placed by automatic annotation (unreviewed entries).

Sub-pathway: IMP from 5-formamido-1-(5-phospho-D-ribosyl)imidazole-4-carboxamide
Step 1 of 1: IMP cyclohydrolase (EC 3.5.4.10); phosphoribosylaminoimidazolecarboxamide formyltransferase (EC 2.1.2.3). Genes: purH (M975_4041, A0A1B7IFF3)
  IMP + H2O = 5-formamido-1-(5-phospho-D-ribosyl)imidazole-4-carboxamide [RHEA:18445]
  (6R)-10-formyltetrahydrofolate + 5-amino-1-(5-phospho-beta-D-ribosyl)imidazole-4-carboxamide = 5-formamido-1-(5-phospho-D-ribosyl)imidazole-4-carboxamide + (6S)-5,6,7,8-tetrahydrofolate [RHEA:22192]

Sub-pathway: N(1)-(5-phospho-D-ribosyl)glycinamide from 5-phospho-alpha-D-ribose 1-diphosphate
Step 1 of 2: amidophosphoribosyltransferase (EC 2.4.2.14). Genes: purF (M975_2547, A0A1B7INH4)
  5-phospho-beta-D-ribosylamine + L-glutamate + diphosphate = 5-phospho-alpha-D-ribose 1-diphosphate + L-glutamine + H2O [RHEA:14905]
Step 2 of 2: phosphoribosylamine--glycine ligase (EC 6.3.4.13). Genes: purD (M975_4040, A0A1B7IFG7)
  5-phospho-beta-D-ribosylamine + glycine + ATP = N(1)-(5-phospho-beta-D-ribosyl)glycinamide + ADP + phosphate + H(+) [RHEA:17453]

Sub-pathway: N(2)-formyl-N(1)-(5-phospho-D-ribosyl)glycinamide from N(1)-(5-phospho-D-ribosyl)glycinamide (10-formyl THF route)
Step 1 of 1: phosphoribosylglycinamide formyltransferase 1 (EC 2.1.2.2). Genes: purN (M975_2721, A0A1B7IM50)
  N(1)-(5-phospho-beta-D-ribosyl)glycinamide + (6R)-10-formyltetrahydrofolate = N(2)-formyl-N(1)-(5-phospho-beta-D-ribosyl)glycinamide + (6S)-5,6,7,8-tetrahydrofolate + H(+) [RHEA:15053]

Sub-pathway: N(2)-formyl-N(1)-(5-phospho-D-ribosyl)glycinamide from N(1)-(5-phospho-D-ribosyl)glycinamide (formate route)
Step 1 of 1: phosphoribosylglycinamide formyltransferase 2 (EC 6.3.1.21). Genes: purT (M975_2033, A0A1B7IR03)
  N(1)-(5-phospho-beta-D-ribosyl)glycinamide + formate + ATP = N(2)-formyl-N(1)-(5-phospho-beta-D-ribosyl)glycinamide + ADP + phosphate + H(+) [RHEA:24829]

Sub-pathway: 5-amino-1-(5-phospho-D-ribosyl)imidazole from N(2)-formyl-N(1)-(5-phospho-D-ribosyl)glycinamide
Step 1 of 2: phosphoribosylformylglycinamidine synthase (EC 6.3.5.3). Genes: purL (M975_2778, A0A1B7IMD7)
  N(2)-formyl-N(1)-(5-phospho-beta-D-ribosyl)glycinamide + L-glutamine + ATP + H2O = 2-formamido-N(1)-(5-O-phospho-beta-D-ribosyl)acetamidine + L-glutamate + ADP + phosphate + H(+) [RHEA:17129]
Step 2 of 2: phosphoribosylformylglycinamidine cyclo-ligase (EC 6.3.3.1). Genes: purM (M975_2720, A0A1B7IM95)
  2-formamido-N(1)-(5-O-phospho-beta-D-ribosyl)acetamidine + ATP = 5-amino-1-(5-phospho-beta-D-ribosyl)imidazole + ADP + phosphate + H(+) [RHEA:23032]

Sub-pathway: 5-amino-1-(5-phospho-D-ribosyl)imidazole-4-carboxylate from 5-amino-1-(5-phospho-D-ribosyl)imidazole (N5-CAIR route)
Step 1 of 2: 5-(carboxyamino)imidazole ribonucleotide synthase (EC 6.3.4.18). Genes: purK (M975_0479, A0A1B7IVE5)
  5-amino-1-(5-phospho-beta-D-ribosyl)imidazole + hydrogencarbonate + ATP = 5-carboxyamino-1-(5-phospho-D-ribosyl)imidazole + ADP + phosphate + 2 H(+) [RHEA:19317]
Step 2 of 2: 5-(carboxyamino)imidazole ribonucleotide mutase (EC 5.4.99.18). Genes: purE (M975_0480, A0A1B7IVK0)
  5-carboxyamino-1-(5-phospho-D-ribosyl)imidazole + H(+) = 5-amino-1-(5-phospho-D-ribosyl)imidazole-4-carboxylate [RHEA:13193]

Sub-pathway: 5-amino-1-(5-phospho-D-ribosyl)imidazole-4-carboxamide from 5-amino-1-(5-phospho-D-ribosyl)imidazole-4-carboxylate
Step 1 of 2: phosphoribosylaminoimidazolesuccinocarboxamide synthase (EC 6.3.2.6). Genes: purC (M975_2709, A0A1B7IM57)
  5-amino-1-(5-phospho-D-ribosyl)imidazole-4-carboxylate + L-aspartate + ATP = (2S)-2-[5-amino-1-(5-phospho-beta-D-ribosyl)imidazole-4-carboxamido]succinate + ADP + phosphate + 2 H(+) [RHEA:22628]
Step 2 of 2: adenylosuccinate lyase (EC 4.3.2.2). Genes: M975_1028 (A0A1B7IUU4)
  (2S)-2-[5-amino-1-(5-phospho-beta-D-ribosyl)imidazole-4-carboxamido]succinate = 5-amino-1-(5-phospho-beta-D-ribosyl)imidazole-4-carboxamide + fumarate [RHEA:23920]
  N(6)-(1,2-dicarboxyethyl)-AMP = fumarate + AMP [RHEA:16853]

Sub-pathway: formate from 10-formyl-5,6,7,8-tetrahydrofolate
Step 1 of 1: formyltetrahydrofolate deformylase (EC 3.5.1.10). Genes: purU (M975_1264, A0A1B7ISP6)
  (6R)-10-formyltetrahydrofolate + H2O = (6S)-5,6,7,8-tetrahydrofolate + formate + H(+) [RHEA:19833]

Pathway: IMP biosynthesis via de novo pathway (purine metabolism) in Buttiauxella brennerae ATCC 51605.
